Organism: Planococcus lenghuensis. Proteins placed by automatic annotation (unreviewed entries).

Member: glucose-1-phosphate adenylyltransferase (EC 2.7.7.27). Genes: glgC (B0X71_02930, A0A1Q2L3G9)
  alpha-D-glucose 1-phosphate + ATP + H(+) = ADP-alpha-D-glucose + diphosphate [RHEA:12120]
Member: starch synthase (EC 2.4.1.21). Genes: glgA (B0X71_02940, A0A1Q2KVE3)
  [(1->4)-alpha-D-glucosyl](n) + ADP-alpha-D-glucose = [(1->4)-alpha-D-glucosyl](n+1) + ADP + H(+) [RHEA:18189]
Other members. Genes: B0X71_02925 (A0A1Q2L505)

Pathway: glycogen biosynthesis (glycan biosynthesis) in Planococcus lenghuensis.
